Biotin biosynthesis in Psychroserpens ponticola MSW6

Genome GCF_023556315.2 (Bacteroidota); 7 of 8 orthologous groups present.

- UbiE, Ubiquinone/menaquinone biosynthesis C-methylase UbiE/MenG (COG2226): MUN68_RS13460 (WP_249996765.1, 254 aa), MUN68_RS13555 (WP_249996798.1, 242 aa), MUN68_RS14230 (WP_249993782.1, 322 aa), MUN68_RS14685 (WP_249993528.1, 207 aa)
- CypX, Cytochrome P450 (COG2124; EC 1.14.14.46): MUN68_RS00770 (WP_249996464.1, 445 aa)
  a C2-C8-saturated long-chain fatty acyl-[ACP] + 2 reduced [flavodoxin] + 3 O2 = 6-carboxyhexanoyl-[ACP] + a fatty aldehyde + 2 oxidized [flavodoxin] + 3 H2O + 3 H(+)
- BioF, 7-keto-8-aminopelargonate synthetase (COG0156; EC 2.3.1.47): MUN68_RS07310 (WP_249994487.1, 419 aa), MUN68_RS15625 (WP_249993195.1, 385 aa), MUN68_RS17305 (WP_249996972.1, 397 aa)
  6-carboxyhexanoyl-[ACP] + L-alanine + H(+) = (8S)-8-amino-7-oxononanoate + holo-[ACP] + CO2
- BioA, Adenosylmethionine-8-amino-7-oxononanoate aminotransferase (COG0161; EC 2.6.1.62): MUN68_RS10160 (WP_249996663.1, 444 aa), MUN68_RS15640 (WP_249993192.1, 421 aa)
  (8S)-8-amino-7-oxononanoate + S-adenosyl-L-methionine = S-adenosyl-4-methylsulfanyl-2-oxobutanoate + (7R,8S)-7,8-diammoniononanoate
- BioD, Dethiobiotin synthetase (COG0132; EC 6.3.3.3): MUN68_RS15635 (WP_249993193.1, 203 aa)
  (7R,8S)-7,8-diammoniononanoate + CO2 + ATP = (4R,5S)-dethiobiotin + ADP + phosphate + 3 H(+)
- BioB, Biotin synthase (COG0502; EC 2.8.1.6): MUN68_RS15665 (WP_249993188.1, 364 aa)
  (4R,5S)-dethiobiotin + (sulfur carrier)-SH + 2 reduced [2Fe-2S]-[ferredoxin] + 2 S-adenosyl-L-methionine = (sulfur carrier)-H + biotin + 2 5'-deoxyadenosine + 2 L-methionine + 2 oxidized [2Fe-2S]-[ferredoxin]
- BirA2, Biotin-protein ligase (COG0340; EC 6.3.4.15): MUN68_RS02590 (WP_249994852.1, 243 aa)
  biotin + L-lysyl-[protein] + ATP = N(6)-biotinyl-L-lysyl-[protein] + AMP + diphosphate + H(+)
Not found in this genome: BioW (COG1424)
